Organism: Brassica oleracea
Source: MapMan bin assignment (PLAZA 5.0)

Core components (12):
BolC4t27760H, BolC5t29049H, BolC9t55093H, BolC1t01331H, BolC4t23145H, BolC1t04740H, BolC8t48947H, BolC7t45277H, BolC5t33504H, BolC5t29535H, BolC5t33212H, BolC1t04568H

Components (22):
BolC1t01454H, BolC1t02861H, BolC1t02874H, BolC2t09453H, BolC2t11836H, BolC2t12393H, BolC3t20631H, BolC4t22475H, BolC4t26497H, BolC4t27389H, BolC4t28191H, BolC5t29633H, BolC5t32530H, BolC5t32694H, BolC5t33400H, BolC6t37200H, BolC6t40155H, BolC7t41099H, BolC7t45608H, BolC7t45623H, BolC8t47098H, BolC9t59952H

Recruitment to (3):
BolC1t00771H, BolC3t21136H, BolC7t46300H

MapMan bin: RNA processing > pre-mRNA splicing > spliceosome-associated non-snRNP MOS4-associated complex (MAC)
Identifier: 16.2.5
Parent bin: RNA processing > pre-mRNA splicing
Child terms with annotated genes: RNA processing > pre-mRNA splicing > spliceosome-associated non-snRNP MOS4-associated complex (MAC) > core components (12); RNA processing > pre-mRNA splicing > spliceosome-associated non-snRNP MOS4-associated complex (MAC) > associated components (22); RNA processing > pre-mRNA splicing > spliceosome-associated non-snRNP MOS4-associated complex (MAC) > recruitment to spliceosome (3)
